A KEGG organism pathway
Organism: Rhizobium tumorigenes (Prokaryotes > Bacteria > Alphaproteobacteria > Rhizobium)
Genes are placed on KEGG's reference pathway by orthology. The organism may not use every step.

Genes:
* rpoB (PR017_05580): DNA-directed RNA polymerase subunit beta [K03043; EC 2.7.7.6]
* rpoC (PR017_05585): DNA-directed RNA polymerase subunit beta' [K03046; EC 2.7.7.6]
* PR017_05745: DNA-directed RNA polymerase subunit alpha [K03040; EC 2.7.7.6]
* rpoZ (PR017_03975): DNA-directed RNA polymerase subunit omega [K03060; EC 2.7.7.6]

This pathway is RNA polymerase - Rhizobium tumorigenes.
KEGG pathway rtu03020
Class: Genetic Information Processing > Transcription
